Target: Maml2
Organism: Rattus norvegicus (translated from human by orthology)
Identifier: F1M3B2

Regulation collected from pathway and interaction resources:
A6KTE6 activates Maml2 [Cui2007, HPRD, NetPath, SIGNOR, SPIKE, Wang; PMID 12370315, 12386158]
Rbpj activates Maml2 [Cui2007, NetPath, SIGNOR, Wang; PMID 12370315, 21873209]
A6J4J4 acts on Maml2 [SPIKE; PMID 17525332]
A0A0G2JSI8 regulates transcription of Maml2 [HTRIdb; PMID 20610535]
Foxp3 regulates transcription of Maml2 [HTRIdb; PMID 20554955]
Binding partners, no direction known: Crebbp [HPRD, Wang; PMID 15961999]